CDP-diacylglycerol biosynthesis in Parasphingorhabdus halotolerans

Class: Phospholipid metabolism. Proteins placed by automatic annotation (unreviewed entries).

Sub-pathway: CDP-diacylglycerol from sn-glycerol 3-phosphate
Step 1 of 3: glycerol-3-phosphate 1-O-acyltransferase (EC 2.3.1.15). Genes: HF685_00940 (A0A6H2DIN2)
  sn-glycerol 3-phosphate + an acyl-CoA = a 1-acyl-sn-glycero-3-phosphate + CoA [RHEA:15325]
Step 2 of 3: 1-acylglycerol-3-phosphate O-acyltransferase (EC 2.3.1.51). Genes: HF685_00935 (A0A6H2DIS7)
  a 1-acyl-sn-glycero-3-phosphate + an acyl-CoA = a 1,2-diacyl-sn-glycero-3-phosphate + CoA [RHEA:19709]
Step 3 of 3: phosphatidate cytidylyltransferase (EC 2.7.7.41). Genes: HF685_00010 (A0A6H2DGU6)
  a 1,2-diacyl-sn-glycero-3-phosphate + CTP + H(+) = a CDP-1,2-diacyl-sn-glycerol + diphosphate [RHEA:16229]
